EMBL GEMs Leisingera methylohalidivorans DSM 14336 DSM 14336 MB2: genome-scale metabolic model of Leisingera methylohalidivorans DSM 14336 DSM 14336 MB2
Built automatically with CarveMe from the RefSeq genome (Machado et al. 2018, PMID 30192979).

The model has 1651 reactions, 1171 metabolites and 911 genes. Metabolites by compartment: cytosol 858, periplasm 173, extracellular space 140.
The model file names no subsystems; reactions are grouped by the subsystem or pathway that their identifiers have in BiGG, VMH, KEGG or MetaCyc, so a group may be only a fragment of its pathway.

Subsystems (reactions, genes):
- Cofactor and Prosthetic Group Biosynthesis: 146, 125
- Exchange and demand reactions: 143, 0
- Glycerophospholipid metabolism: 126, 19
- Cell Envelope Biosynthesis: 119, 39
- Transport, Inner Membrane: 108, 85
- Nucleotide Salvage Pathway: 93, 65
- Alternate Carbon Metabolism: 86, 79
- Transport, Outer Membrane Porin: 68, 3
- Transport: 63, 79
- Membrane Lipid Metabolism: 57, 34
- Arginine and proline metabolism: 40, 45
- Inorganic Ion Transport and Metabolism: 26, 28
- Transport, extracellular: 23, 17
- Valine, leucine, and isoleucine metabolism: 21, 23
- Purine and Pyrimidine Biosynthesis: 20, 21
- Methionine Metabolism: 19, 15
- Tyrosine, Tryptophan, and Phenylalanine Metabolism: 19, 29
- Transport, Outer Membrane: 18, 5
- Glycolysis / Gluconeogenesis: 18, 20
- Histidine metabolism: 17, 22
- Oxidative Phosphorylation: 17, 23
- Lysine metabolism: 16, 11
- Reactions with no subsystem: 16, 12
- Murein Recycling: 14, 13
- PHAs Metabolism: 14, 1
- Folate Metabolism: 14, 14
- Threonine and Lysine Metabolism: 13, 14
- Pyruvate metabolism: 12, 16
- Cysteine Metabolism: 12, 18
- Pentose phosphate pathway: 12, 16
- Amino acids and related molecules: 11, 7
- Lipopolysaccharide Biosynthesis / Recycling: 11, 10
- Citric Acid Cycle: 10, 10
- Nitrogen metabolism: 10, 14
- Membrane Metabolism: 10, 1
- Murein Biosynthesis: 10, 9
- Vitamins and Cofactor Biosynthesis: 8, 6
- Alanine and Aspartate Metabolism: 8, 14
- Glycine and Serine Metabolism: 8, 11
- 4 hydroxyphenylacetate catabolism: 7, 5
- Aromatic Compounds Degradation, B Ketoadipate pathway: 7, 9
- Valine, leucine and isoleucine degradation: 7, 7
- Tyrosine metabolism: 6, 6
- Nucleotides and nucleic acids: 6, 5
- Aromatic Compound degradation: 6, 5
- Carbohydrates and related molecules: 6, 3
- Anaplerotic Reactions: 6, 8
- Lipids: 5, 1
- Methylglyoxal Metabolism: 5, 5
- Polyprenyl Metabolism: 5, 2
- NAD Metabolism: 5, 4
- Nucleotides: 4, 3
- Sulfur metabolism: 4, 4
- Central Metabolism: 4, 5
- Glutamate metabolism: 4, 11
- Glycine, serine, alanine, and threonine metabolism: 4, 5
- Fatty Acid Degradation: 3, 4
- Butanoate metabolism: 3, 1
- Nucleotide Metabolism: 3, 4
- TCA cycle: 3, 6
- ATP-driven transport: 3, 9
- Other Amino Acid Metabolism: 3, 6
- Folate biosynthesis: 3, 2
- Pyrimidine catabolism: 3, 3
- Fatty acid activation: 3, 5
- Fatty Acid Metabolism: 3, 0
- Putative Transporters: 3, 0
- Glyoxylate and dicarboxylate metabolism: 3, 5
- Phenylalanine metabolism: 3, 8
- Propanoate metabolism: 2, 3
- Amino Acid Metabolism: 2, 3
- Glycerolipid metabolism: 2, 3
- Redox Metabolism: 2, 3
- Purine metabolism: 2, 3
- Glycine, serine and threonine metabolism: 2, 2
- Alternate Carbon and Nitrogen source, Amines and Polyamines Metabolism: 2, 3
- Secondary transporters: 2, 0
- Riboflavin metabolism: 2, 3
- Fructose and mannose metabolism: 2, 1
- Phosphate and sulfur: 2, 1
- Glyoxylate Metabolism: 2, 3
- Energy Metabolism: 2, 2
- Biomass and maintenance functions: 2, 2
- Gluconeogenesis: 2, 1
- Respiration: 2, 1
- Benzoate degradation: 1, 2
- Urea cycle and metabolism of amino groups: 1, 1
- Carbohydrate Metabolism: 1, 0
- Coenzymes and prosthetic groups: 1, 1
- Purine metabolism (De novo): 1, 2
- Stickland Reaction: 1, 1
- Ubiquinone Biosynthesis: 1, 1
- Other function: 1, 1
- Phenylacetyl-CoA pathway: 1, 3
- Fatty acid synthesis: 1, 0
- Methane metabolism: 1, 7
- Wood Ljungadhl Pathway: 1, 1
- Membrane bioenergetics: 1, 0
- One carbon pool by folate: 1, 4
- Calvin cycle/Pentose phosphate pathway: 1, 1
- Terpenoid backbone biosynthesis: 1, 1
- Channel-type facilitator: 1, 5
- Starch and sucrose metabolism: 1, 0
- Inositol phosphate metabolism: 1, 2
- 1 2 Propanediol Catabolism: 1, 1
- Inositol Metabolism: 1, 1
- Other: 1, 0
- Glutathione metabolism: 1, 2
- ORN transport: 1, 4
- Vitamin B6 metabolism: 1, 1
- Pyridoxine Metabolism: 1, 1
- Cofactor Metabolism: 1, 0
- Alanine, aspartate and glutamate metabolism: 1, 2
- Oxidoreduction of electron transfer metabolites: 1, 1
- SUCC transport: 1, 1
- Cofactor and Prosthetic Group Metabolism: 1, 3
- Tryptophan metabolism: 1, 7
- UREA CYCLE: 1, 3

Biomass reaction Biomass reaction: 0.000215957 10-Formyltetrahydrofolate + 0.497466 L-Alanine + 0.000215957 S-Adenosyl-L-methionine + 0.286451 L-Arginine + 0.233442 L-Asparagine + 0.233442 L-Aspartate + 52.4155 ATP + 0.00504062 Calcium + 0.00504062 Chloride + 0.000557809 Coenzyme A + 9.68419e-05 Co2+ + 0.129292 CTP + 0.000686609 Cu2+ + 0.0886878 L-Cysteine + 0.0253397 DATP + 0.0261638 DCTP + 0.0261638 DGTP + 0.0253397 DTTP + 0.000215957 Flavin adenine dinucleotide oxidized + 0.00650293 Fe2+ + 0.00756142 Fe3+ + 0.254849 L-Glutamine + 0.254849 L-Glutamate + 0.59329 Glycine + 0.208303 GTP + 47.0666 H2O + 0.0917461 L-Histidine + 0.281354 L-Isoleucine + 0.189029 Potassium + 0.436303 L-Leucine + 0.332324 L-Lysine + 0.148832 L-Methionine + 0.00840103 Magnesium + 0.000215957 5,10-Methylenetetrahydrofolate + 0.000669178 Mn2+ + 9.68419e-05 Menaquinol 8 + 0.00177318 Nicotinamide adenine dinucleotide + 0.000432883 Nicotinamide adenine dinucleotide phosphate + 0.179414 L-Phenylalanine + 0.214074 L-Proline + 0.000215957 Pyridoxal 5'-phosphate + 0.000215957 Riboflavin + 0.208977 L-Serine + 0.004201 Sulfate + 0.000215957 5,6,7,8-Tetrahydrofolate + 0.000215957 Thiamine diphosphate + 0.245675 L-Threonine + 0.0550478 L-Tryptophan + 0.133541 L-Tyrosine + 0.0968419 Undecaprenyl-diphospho-N-acetylmuramoyl-(N-acetylglucosamine)-L-ala-D-glu-meso-2,6-diaminopimeloyl-D-ala-D-ala + 0.139553 UTP + 0.409798 L-Valine + 0.000330231 Zinc => 52.2462 ADP + 52.2462 H+ + 52.242 Phosphate + 0.749462 Diphosphate